Organism: Candidatus Desulfofervidus auxilii. Proteins placed by automatic annotation (unreviewed entries).

Sub-pathway: XMP from IMP
Step 1 of 1: IMP dehydrogenase (EC 1.1.1.205). Genes: guaB (HS1_002102, A0A7U4QM51)
  IMP + NAD(+) + H2O = XMP + NADH + H(+) [RHEA:11708]

Pathway: XMP biosynthesis via de novo pathway (purine metabolism) in Candidatus Desulfofervidus auxilii.
